Carbon fixation in photosynthetic organisms - Luteibacter rhizovicinus DSM 16549
KEGG pathway lrz00710
Organism: Luteibacter rhizovicinus DSM 16549 (Prokaryotes > Bacteria > other Gammaproteobacteria > Luteibacter)
The steps and any description are KEGG's general ones. This genome's genes are matched to them by orthology.
Class: Metabolism > Energy metabolism

[CAM (Crassulacean acid metabolism), dark (module M00168, complete in this genome)]
(1) Phosphoenolpyruvate + CO2 => Oxaloacetate. Orthophosphate + Oxaloacetate <=> H2O + Phosphoenolpyruvate + CO2 (R00345, EC 4.1.1.31). Catalysed by phosphoenolpyruvate carboxylase: BJI69_04135.
(2) Oxaloacetate => (S)-Malate. (S)-Malate + NAD+ <=> Oxaloacetate + NADH + H+ (R00342, EC 1.1.1.37). Catalysed by malate dehydrogenase: BJI69_15735.

[Reductive pentose phosphate cycle (Calvin cycle) (module M00165, partly present)]
(1) CO2 + D-Ribulose 1,5-bisphosphate => 3-Phospho-D-glycerate. Reaction R00024. No gene is listed for this step.
(2) 3-Phospho-D-glycerate => 3-Phospho-D-glyceroyl phosphate. ATP + 3-Phospho-D-glycerate <=> ADP + 3-Phospho-D-glyceroyl phosphate (R01512, EC 2.7.2.3). Catalysed by phosphoglycerate kinase: BJI69_11255.
(3) 3-Phospho-D-glyceroyl phosphate => D-Glyceraldehyde 3-phosphate. D-Glyceraldehyde 3-phosphate + Orthophosphate + NAD+ <=> 3-Phospho-D-glyceroyl phosphate + NADH + H+ (R01061, EC 1.2.1.12). Catalysed by glyceraldehyde 3-phosphate dehydrogenase (phosphorylating): BJI69_11195.
(4) D-Glyceraldehyde 3-phosphate <=> Glycerone phosphate (R01015, EC 5.3.1.1). Catalysed by triosephosphate isomerase (TIM): BJI69_15790.
(5) D-Glyceraldehyde 3-phosphate + Glycerone phosphate => D-Fructose 1,6-bisphosphate. D-Fructose 1,6-bisphosphate <=> Glycerone phosphate + D-Glyceraldehyde 3-phosphate (R01068, EC 4.1.2.13). Catalysed by fructose-bisphosphate aldolase, class I: BJI69_11215.
(6) D-Fructose 1,6-bisphosphate => D-Fructose 6-phosphate. D-Fructose 1,6-bisphosphate + H2O <=> D-Fructose 6-phosphate + Orthophosphate (R00762, EC 3.1.3.11). Catalysed by fructose-1,6-bisphosphatase I: BJI69_06795.
(7) D-Fructose 6-phosphate + D-Glyceraldehyde 3-phosphate <=> D-Erythrose 4-phosphate + D-Xylulose 5-phosphate (R01067, EC 2.2.1.1). Catalysed by transketolase: BJI69_11230.
(8) D-Erythrose 4-phosphate + Glycerone phosphate => Sedoheptulose 1,7-bisphosphate. Sedoheptulose 1,7-bisphosphate <=> Glycerone phosphate + D-Erythrose 4-phosphate (R01829, EC 4.1.2.13). Catalysed by fructose-bisphosphate aldolase, class I: BJI69_11215.
(9) From the product of step 7: D-Erythrose 4-phosphate + D-Fructose 6-phosphate => Sedoheptulose 7-phosphate + D-Glyceraldehyde 3-phosphate. Sedoheptulose 7-phosphate + D-Glyceraldehyde 3-phosphate <=> D-Erythrose 4-phosphate + D-Fructose 6-phosphate (R08575, EC 2.2.1.2). Catalysed by transaldolase: BJI69_05250, BJI69_19235.
(10) From the product of step 8: Sedoheptulose 1,7-bisphosphate => Sedoheptulose 7-phosphate. Reaction R01845. No gene is listed for this step.
(11) Sedoheptulose 7-phosphate + D-Glyceraldehyde 3-phosphate <=> D-Ribose 5-phosphate + D-Xylulose 5-phosphate (R01641, EC 2.2.1.1). Catalysed by transketolase: BJI69_11230.
(12) D-Ribose 5-phosphate <=> D-Ribulose 5-phosphate (R01056, EC 5.3.1.6). Catalysed by ribose 5-phosphate isomerase A: BJI69_09690.
(13) From the product of step 11: D-Xylulose 5-phosphate => D-Ribulose 5-phosphate. D-Ribulose 5-phosphate <=> D-Xylulose 5-phosphate (R01529, EC 5.1.3.1). Catalysed by ribulose-phosphate 3-epimerase: BJI69_10255.
(14) D-Ribulose 5-phosphate => D-Ribulose 1,5-bisphosphate. Reaction R01523. No gene is listed for this step.

[Further reactions]
(S)-Malate <=> Pyruvate + CO2. (S)-Malate + NADP+ <=> Pyruvate + CO2 + NADPH + H+ (R00216, EC 1.1.1.40). Catalysed by malate dehydrogenase (oxaloacetate-decarboxylating)(NADP+): BJI69_05035.

[Modules complete in this genome]
CAM (Crassulacean acid metabolism), dark (M00168)
